Pathway: Phenylalanine, tyrosine and tryptophan biosynthesis - Gordonia sihwensis
KEGG pathway gsi00400
Organism: Gordonia sihwensis (Prokaryotes > Bacteria > Actinomycetota > Gordonia)
Projected from a reference pathway through KEGG orthologs, so not all of it need apply to this organism.
Class: Metabolism > Amino acid metabolism

Shikimate pathway, phosphoenolpyruvate + erythrose-4P => chorismate (module M00022, complete in this genome)
(1) Phosphoenolpyruvate + D-Erythrose 4-phosphate => 2-Dehydro-3-deoxy-D-arabino-heptonate 7-phosphate. Phosphoenolpyruvate + D-Erythrose 4-phosphate + H2O <=> 2-Dehydro-3-deoxy-D-arabino-heptonate 7-phosphate + Orthophosphate (R01826, EC 2.5.1.54). Catalysed by 3-deoxy-7-phosphoheptulonate synthase: P5P27_04205, P5P27_11370.
(2) 2-Dehydro-3-deoxy-D-arabino-heptonate 7-phosphate => 3-Dehydroquinate. 2-Dehydro-3-deoxy-D-arabino-heptonate 7-phosphate <=> 3-Dehydroquinate + Orthophosphate (R03083, EC 4.2.3.4). Catalysed by 3-dehydroquinate synthase: aroB (P5P27_08815).
(3) 3-Dehydroquinate <=> 3-Dehydroshikimate. 3-Dehydroquinate <=> 3-Dehydroshikimate + H2O (R03084, EC 4.2.1.10). Catalysed by 3-dehydroquinate dehydratase II: aroQ (P5P27_20150).
(4) 3-Dehydroshikimate <=> Shikimate. Reaction R02413. No gene is listed for this step.
(5) Shikimate => Shikimate 3-phosphate. ATP + Shikimate <=> ADP + Shikimate 3-phosphate (R02412, EC 2.7.1.71). Catalysed by shikimate kinase: P5P27_08810.
(6) Shikimate 3-phosphate <=> 5-O-(1-Carboxyvinyl)-3-phosphoshikimate. Phosphoenolpyruvate + Shikimate 3-phosphate <=> Orthophosphate + 5-O-(1-Carboxyvinyl)-3-phosphoshikimate (R03460, EC 2.5.1.19). Catalysed by 3-phosphoshikimate 1-carboxyvinyltransferase: aroA (P5P27_14695).
(7) 5-O-(1-Carboxyvinyl)-3-phosphoshikimate => Chorismate. 5-O-(1-Carboxyvinyl)-3-phosphoshikimate <=> Chorismate + Orthophosphate (R01714, EC 4.2.3.5). Catalysed by chorismate synthase: aroC (P5P27_08805).

Tryptophan biosynthesis, chorismate => tryptophan (module M00023, partly present)
(1) Chorismate => Anthranilate. Chorismate + Ammonia <=> Anthranilate + Pyruvate + H2O (R00985, EC 4.1.3.27). Catalysed by anthranilate synthase component I: P5P27_10990. Alternatively: Chorismate + L-Glutamine <=> Anthranilate + Pyruvate + L-Glutamate (R00986, EC 4.1.3.27). Catalysed by anthranilate synthase component I: P5P27_10990.
(2) Anthranilate <=> N-(5-Phospho-D-ribosyl)anthranilate. N-(5-Phospho-D-ribosyl)anthranilate + Diphosphate <=> Anthranilate + 5-Phospho-alpha-D-ribose 1-diphosphate (R01073, EC 2.4.2.18). Catalysed by anthranilate phosphoribosyltransferase: trpD (P5P27_11460).
(3) N-(5-Phospho-D-ribosyl)anthranilate <=> 1-(2-Carboxyphenylamino)-1-deoxy-D-ribulose 5-phosphate (R03509, EC 5.3.1.24). Catalysed by phosphoribosylanthranilate isomerase: P5P27_04000; phosphoribosyl isomerase A: priA (P5P27_11015).
(4) 1-(2-Carboxyphenylamino)-1-deoxy-D-ribulose 5-phosphate <=> Indoleglycerol phosphate. 1-(2-Carboxyphenylamino)-1-deoxy-D-ribulose 5-phosphate <=> Indoleglycerol phosphate + CO2 + H2O (R03508, EC 4.1.1.48). Catalysed by indole-3-glycerol phosphate synthase: trpC (P5P27_10980).
(5) Indoleglycerol phosphate <=> L-Tryptophan. L-Serine + Indoleglycerol phosphate <=> L-Tryptophan + D-Glyceraldehyde 3-phosphate + H2O (R02722, EC 4.2.1.20). Catalysed by tryptophan synthase alpha chain: trpA (P5P27_10970); tryptophan synthase beta chain: trpB (P5P27_10975); tryptophan synthase beta chain: P5P27_18930.

Phenylalanine biosynthesis, chorismate => phenylpyruvate => phenylalanine (module M00024, partly present)
(1) Chorismate <=> Prephenate (R01715, EC 5.4.99.5). Catalysed by chorismate mutase: P5P27_02990.
(2) Prephenate => Phenylpyruvate. Prephenate <=> Phenylpyruvate + H2O + CO2 (R01373, EC 4.2.1.51). Catalysed by prephenate dehydratase: pheA (P5P27_19955).
(3) Phenylpyruvate <=> L-Phenylalanine. L-Phenylalanine + 2-Oxoglutarate <=> Phenylpyruvate + L-Glutamate (R00694, EC 2.6.1.9). Catalysed by histidinol-phosphate aminotransferase: P5P27_11035, cobC (P5P27_11735), hisC (P5P27_00335).

Tyrosine biosynthesis, chorismate => HPP => tyrosine (module M00025, partly present)
(1) Chorismate <=> Prephenate. Reaction R01715 (P5P27_02990), as in step 1 of module M00024.
(2) Prephenate <=> 3-(4-Hydroxyphenyl)pyruvate. Prephenate + NAD+ <=> 3-(4-Hydroxyphenyl)pyruvate + CO2 + NADH + H+ (R01728, EC 1.3.1.12). Catalysed by prephenate dehydrogenase: P5P27_00420.
(3) 3-(4-Hydroxyphenyl)pyruvate <=> L-Tyrosine. L-Tyrosine + 2-Oxoglutarate <=> 3-(4-Hydroxyphenyl)pyruvate + L-Glutamate (R00734, EC 2.6.1.9). Catalysed by histidinol-phosphate aminotransferase: P5P27_11035, cobC, hisC.

Further reactions
* L-Arogenate => L-Phenylalanine. L-Arogenate <=> L-Phenylalanine + H2O + CO2 (R00691, EC 4.2.1.51). Catalysed by prephenate dehydratase: pheA.
* Indoleglycerol phosphate <=> Indole. Indoleglycerol phosphate <=> Indole + D-Glyceraldehyde 3-phosphate (R02340, EC 4.2.1.20). Catalysed by tryptophan synthase alpha chain: trpA; tryptophan synthase beta chain: trpB; tryptophan synthase beta chain: P5P27_18930.
* Indole => L-Tryptophan. L-Serine + Indole <=> L-Tryptophan + H2O (R00674, EC 4.2.1.20). Catalysed by tryptophan synthase alpha chain: trpA; tryptophan synthase beta chain: trpB; tryptophan synthase beta chain: P5P27_18930.
* 6-Deoxy-5-ketofructose 1-phosphate + L-Aspartate 4-semialdehyde => 2-Amino-3,7-dideoxy-D-threo-hept-6-ulosonic acid. L-Aspartate 4-semialdehyde + 6-Deoxy-5-ketofructose 1-phosphate <=> 2-Amino-3,7-dideoxy-D-threo-hept-6-ulosonic acid + Hydroxypyruvaldehyde phosphate (R08568, EC 2.2.1.10). Catalysed by fructose-bisphosphate aldolase / 2-amino-3,7-dideoxy-D-threo-hept-6-ulosonate synthase: P5P27_03650.

Modules complete in this genome
* Shikimate pathway, phosphoenolpyruvate + erythrose-4P => chorismate (M00022)
